# Cell cycle organisation > DNA replication > maturation

Organism: Lactuca sativa
Source: MapMan bin assignment (PLAZA 5.0)

Cell cycle organisation > DNA replication > maturation > ribonuclease H2 complex (4):
- Lsat_1_v5_gn_5_36321
- Lsat_1_v5_gn_2_104400
- Lsat_1_v5_gn_9_94660
- Lsat_1_v5_gn_5_73181

Cell cycle organisation > DNA replication > maturation > flap structure-specific endonuclease (FEN1) (1):
Lsat_1_v5_gn_7_23500

Cell cycle organisation > DNA replication > maturation > DNA ligase (LIG1) (1):
- Lsat_1_v5_gn_1_64561

Cell cycle organisation > DNA replication > maturation > auxiliary factor (JHS1/DNA2) (1):
Lsat_1_v5_gn_4_44681

Identifier: 13.2.4
Parent bin: Cell cycle organisation > DNA replication
Child terms with annotated genes: Cell cycle organisation > DNA replication > maturation > ribonuclease H2 complex (4); Cell cycle organisation > DNA replication > maturation > flap structure-specific endonuclease (FEN1) (1); Cell cycle organisation > DNA replication > maturation > DNA ligase (LIG1) (1); Cell cycle organisation > DNA replication > maturation > auxiliary factor (JHS1/DNA2) (1)
